Pathway: ABC transporters - Nocardioides anomalus
KEGG pathway nano02010
Organism: Nocardioides anomalus (Prokaryotes > Bacteria > Actinomycetota > Nocardioides)
Projected from a reference pathway through KEGG orthologs, so not all of it need apply to this organism.
Only part of this genome's gene assignments is listed here.
Class: Environmental Information Processing > Membrane transport

Interactions and regulation (reference wiring, genes placed by orthology)
Sulfate/Thiosulfate is linked to the complex of cysA + cysT (relation type not given).
Orthophosphate is linked to the complex of G5V58_04435 [pstB]/G5V58_19660 [pstB] + pstA + pstC (relation type not given).
Tungstate is linked to G5V58_02770 [tupA] (relation type not given).
Alkanesulfonate is linked to G5V58_12335 [ssuB] (relation type not given).
Lipo-oligosaccharide is linked to G5V58_13110 [nodJ] (relation type not given).
Spermidine/Putrescine is linked to the complex of G5V58_03245 [potA] + G5V58_03235 [potB] (relation type not given).
Thiamine is linked to G5V58_02745 [thiQ]/G5V58_24685 [thiQ] (relation type not given).
Molybdate is linked to the complex of G5V58_03625 [modC] + modB + modA (relation type not given).
L-Cystine is linked to G5V58_08600 [tcyC] (relation type not given).
Betaine/Choline/L-Proline is linked to G5V58_23255 [proV] (relation type not given).
Betaine/Choline/L-Proline is linked to the complex of G5V58_20295 [opuA] + G5V58_20280 [opuC] (relation type not given).
L-Valine/L-Leucine/L-Isoleucine is linked to the complex of G5V58_19790 [livF] + G5V58_07430 [livM] + G5V58_19250 [livK] (relation type not given).
alpha,alpha-Trehalose/Maltose is linked to G5V58_17340 [thuE] (relation type not given).
Cellobiose is linked to G5V58_18500 [cebE] (relation type not given).
Coelichelin/Fe-enterobactin is linked to G5V58_11505 [fepC] (relation type not given).
Adenosine/Inosine/Uridine is linked to G5V58_16275 [bmpA] (relation type not given).
Zinc cation is linked to G5V58_08150 [znuC] (relation type not given).
D-Xylose is linked to the complex of G5V58_03025 [xylG]/G5V58_20610 [xylG] + G5V58_03020 [xylH] + G5V58_20615 [xylF] (relation type not given).
AI-2/D-Ribose/D-Xylose is linked to the complex of G5V58_04360 [rbsA]/G5V58_25475 [rbsA] + G5V58_04365 [rbsC] + G5V58_04370 [rbsB] (relation type not given).
Cobalt ion is linked to cbiQ (relation type not given).
Nickel is linked to cbiQ (relation type not given).

Genes
G5V58_19790: ATP-binding cassette domain-containing protein [K01996]
G5V58_07430: branched-chain amino acid ABC transporter permease [K01998]
G5V58_19250: ABC transporter substrate-binding protein [K01999]
G5V58_23255: betaine/proline/choline family ABC transporter ATP-binding protein [K02000; EC 7.6.2.9]
cbiQ (G5V58_03560): cobalt/nickel transport system permease protein [K02008]
G5V58_03625: ABC transporter ATP-binding protein [K02017; EC 7.3.2.5]
modB (G5V58_03620): molybdate transport system permease protein [K02018]
modA (G5V58_03615): molybdate transport system substrate-binding protein [K02020]
G5V58_04435: phosphate ABC transporter ATP-binding protein [K02036; EC 7.3.2.1]
G5V58_19660: phosphate ABC transporter ATP-binding protein [K02036; EC 7.3.2.1]
pstC (G5V58_04405): phosphate transport system permease protein [K02037]
pstC (G5V58_19670): phosphate transport system permease protein [K02037]
pstA (G5V58_04410): phosphate transport system permease protein [K02038]
pstA (G5V58_19665): phosphate transport system permease protein [K02038]
cysA (G5V58_25425): sulfate ABC transporter ATP-binding protein [K02045; EC 7.3.2.3]
cysT (G5V58_25415): sulfate/thiosulfate transport system permease protein [K02046]
G5V58_02745: ABC transporter ATP-binding protein [K02062; EC 7.6.2.15]
G5V58_24685: ABC transporter ATP-binding protein [K02062; EC 7.6.2.15]
G5V58_02770: hypothetical protein [K05772]
G5V58_20280: ABC transporter substrate-binding protein [K05845]
G5V58_20295: ABC transporter ATP-binding protein [K05847; EC 7.6.2.9]
G5V58_16275: BMP family ABC transporter substrate-binding protein [K07335]
G5V58_13110: ABC transporter permease [K09694]
G5V58_03145: FtsX-like permease family protein [K09811]
ftsE (G5V58_03140): cell division transport system ATP-binding protein [K09812]
G5V58_08150: ABC transporter ATP-binding protein [K09817; EC 7.2.2.20]
G5V58_08600: amino acid ABC transporter ATP-binding protein [K10010; EC 7.4.2.1]
G5V58_17340: extracellular solute-binding protein [K10236]
G5V58_18500: extracellular solute-binding protein [K10240]
G5V58_04370: substrate-binding domain-containing protein [K10439]
G5V58_04365: ABC transporter permease [K10440]
G5V58_04360: sugar ABC transporter ATP-binding protein [K10441; EC 7.5.2.7]
G5V58_25475: sugar ABC transporter ATP-binding protein [K10441; EC 7.5.2.7]
G5V58_20615: substrate-binding domain-containing protein [K10543]
G5V58_03020: ABC transporter permease [K10544]
G5V58_03025: sugar ABC transporter ATP-binding protein [K10545; EC 7.5.2.10]
G5V58_20610: sugar ABC transporter ATP-binding protein [K10545; EC 7.5.2.10]
G5V58_03235: ABC transporter permease [K11071]
G5V58_03245: ABC transporter ATP-binding protein [K11072; EC 7.6.2.11]
G5V58_12335: ABC transporter ATP-binding protein [K15555; EC 7.6.2.14]
cydD (G5V58_05295): ATP-binding cassette, subfamily C, bacterial CydCD [K16014]
G5V58_11505: ABC transporter ATP-binding protein [K23188; EC 7.2.2.17, 7.2.2.-]
